A KEGG organism pathway
Organism: Neobacillus niacini (Prokaryotes > Bacteria > Bacilli > Neobacillus)
Genes are placed on KEGG's reference pathway by orthology. The organism may not use every step.
Only part of this genome's gene assignments is listed here.

Reactions
- L-Tryptophan => L-Formylkynurenine. L-Tryptophan + Oxygen <=> L-Formylkynurenine (R00678, EC 1.13.11.11). Catalysed by tryptophan 2,3-dioxygenase: kynA (ACN6MT_22360).
- 3-Hydroxy-L-kynurenine => 3-Hydroxyanthranilate. 3-Hydroxy-L-kynurenine + H2O <=> 3-Hydroxyanthranilate + L-Alanine (R02668, EC 3.7.1.3). Catalysed by kynureninase: kynU (ACN6MT_22365).
- 3-Hydroxyanthranilate => Cinnavalininate. 2 3-Hydroxyanthranilate + 4 Oxygen <=> Cinnavalininate + 2 Superoxide + 2 Hydrogen peroxide + 2 H+ (R02670, EC 1.11.1.21, 1.11.1.6). Catalysed by catalase: katA (ACN6MT_21740); catalase-peroxidase: katG (ACN6MT_23220).
- L-Formylkynurenine => Formylanthranilate. L-Formylkynurenine + H2O <=> Formylanthranilate + L-Alanine (R03936, EC 3.7.1.3). Catalysed by kynureninase: kynU.
- L-Kynurenine => Anthranilate. L-Kynurenine + H2O <=> Anthranilate + L-Alanine (R00987, EC 3.7.1.3). Catalysed by kynureninase: kynU.
- 2-Oxoadipate => Glutaryl-CoA. 2-Oxoadipate + CoA + NAD+ <=> Glutaryl-CoA + CO2 + NADH + H+ (R01933, EC 1.2.1.-). Catalysed by dihydrolipoyl dehydrogenase: lpdA (ACN6MT_00365), lpdA (ACN6MT_13435), lpdA (ACN6MT_17360), lpdA (ACN6MT_19240), lpdA (ACN6MT_25650).

This pathway is Tryptophan metabolism - Neobacillus niacini.
KEGG pathway nna00380
Class: Metabolism > Amino acid metabolism
